MapMan bin: Nutrient uptake > nitrogen assimilation
Species: Brassica oleracea
Database: MapMan bin assignment (PLAZA 5.0)
Identifier: 25.1
Parent bin: Nutrient uptake
Child terms with annotated genes: Nutrient uptake > nitrogen assimilation > systemic nitrogen signalling (32); Nutrient uptake > nitrogen assimilation > nitrate uptake system (33); Nutrient uptake > nitrogen assimilation > nitrate assimilation (5); Nutrient uptake > nitrogen assimilation > ammonium assimilation (14); Nutrient uptake > nitrogen assimilation > glutamate deamination (10); Nutrient uptake > nitrogen assimilation > aspartate aminotransferase (10)

Nutrient uptake > nitrogen assimilation > systemic nitrogen signalling (32):
BolC1t02907H, BolC2t12536H, BolC2t12537H, BolC2t12539H, BolC3t14395H, BolC3t14683H, BolC3t15461H, BolC4t21653H, BolC4t22897H, BolC4t23536H, BolC4t24559H, BolC4t26842H, BolC4t26844H, BolC4t27927H, BolC4t28780H, BolC5t29270H, BolC6t38016H, BolC6t38611H, BolC6t39682H, BolC7t43022H, BolC7t43023H, BolC7t43025H, BolC7t43026H, BolC8t47464H, BolC8t47467H,
BolC8t48128H, BolC8t51350H, BolC8t51559H, BolC8t52626H, BolC9t54040H, BolC9t54042H, BolC9t56733H

Nutrient uptake > nitrogen assimilation > nitrate uptake system (33):
- BolC1t01849H
- BolC1t03341H
- BolC8t52308H
- BolC3t15323H
- BolC5t29375H
- BolC2t06643H
- BolC9t54664H
- BolC1t03339H
- BolC9t56055H
- BolC8t51845H
- BolC6t39913H
- BolC2t08229H
- BolC9t56749H
- BolC8t49229H
- BolC8t52548H
- BolC2t07221H
- BolC9t58226H
- BolC8t49202H
- BolC7t45825H
- BolC8t52547H
- BolC5t29752H
- BolC2t08591H
- BolC7t44000H
- BolC1t01931H
- BolC5t29376H
- BolC8t49152H
- BolC4t24782H
- BolC8t51125H
- BolC5t29848H
- BolC9t58229H
- BolC5t30433H
- BolC6t39307H
- BolC7t42392H

Nutrient uptake > nitrogen assimilation > nitrate assimilation (5):
BolC2t09525H, BolC6t38246H, BolC6t40193H, BolC7t41235H, BolC9t54165H

Nutrient uptake > nitrogen assimilation > ammonium assimilation (14):
BolC1t04599H, BolC2t08319H, BolC4t25912H, BolC4t26018H, BolC4t28386H, BolC2t06761H, BolC3t14177H, BolC8t48027H, BolC9t60011H, BolC3t17206H, BolC9t58890H, BolC6t35424H, BolC3t15130H, BolC5t33588H

Nutrient uptake > nitrogen assimilation > glutamate deamination (10):
- BolC1t05800H
- BolC2t06275H
- BolC3t12907H
- BolC3t21349H
- BolC5t34966H
- BolC5t34970H
- BolC6t35794H
- BolC7t44555H
- BolC9t58723H
- BolC9t59700H

Nutrient uptake > nitrogen assimilation > aspartate aminotransferase (10):
- BolC9t58527H
- BolC4t27515H
- BolC7t46351H
- BolC1t00690H
- BolC9t54828H
- BolC2t06462H
- BolC9t54481H
- BolC4t26918H
- BolC3t13093H
- BolC2t06965H
